PpGpp biosynthesis in Nitrosococcus halophilus Nc 4

Class: Purine metabolism. Proteins placed by automatic annotation (unreviewed entries).

Sub-pathway: ppGpp from GDP
Step 1 of 1: guanosine-3',5'-bis(diphosphate) 3'-diphosphatase (EC 3.1.7.2). Genes: Nhal_0758 (D5BXI0)
  guanosine 3',5'-bis(diphosphate) + H2O = GDP + diphosphate + H(+) [RHEA:14253]
